MapMan bin: Protein homeostasis > ubiquitin-proteasome system > ubiquitin-fold protein conjugation > Cullin-based ubiquitylation complexes > CUL3-BTB E3 ubiquitin ligase complexes > BTB/POZ substrate adaptor activities > substate adaptor (BT)
Species: Chenopodium quinoa
Database: MapMan bin assignment (PLAZA 5.0)
Identifier: 19.2.2.8.2.2.4
Parent bin: Protein homeostasis > ubiquitin-proteasome system > ubiquitin-fold protein conjugation > Cullin-based ubiquitylation complexes > CUL3-BTB E3 ubiquitin ligase complexes > BTB/POZ substrate adaptor activities

Genes assigned to this bin (6):
- AUR62040250
- LOC110682424 (BTB/POZ and TAZ domain-containing protein 4-like)
- LOC110687870 (BTB/POZ and TAZ domain-containing protein 1-like)
- LOC110717822 (BTB/POZ and TAZ domain-containing protein 3-like)
- LOC110726840 (BTB/POZ and TAZ domain-containing protein 1-like)
- LOC110738692 (BTB/POZ and TAZ domain-containing protein 3-like)
